Pathway: Taurine and hypotaurine metabolism - Agrobacterium vitis VAT03-9
KEGG pathway avv00430
Organism: Agrobacterium vitis VAT03-9 (Prokaryotes > Bacteria > Alphaproteobacteria > Agrobacterium)
Genes are placed on KEGG's reference pathway by orthology. The organism may not use every step.
Class: Metabolism > Metabolism of other amino acids

Reactions:
- L-Glutamate => 2-Oxoglutarate. L-Glutamate + NAD+ + H2O <=> 2-Oxoglutarate + Ammonia + NADH + H+ (R00243, EC 1.4.1.2). Catalysed by glutamate dehydrogenase: gdh (RvVAT039_16420).
- Taurine => 5-L-Glutamyl-taurine. (5-L-Glutamyl)-peptide + Taurine <=> Peptide + 5-L-Glutamyl-taurine (R01687, EC 2.3.2.2). Catalysed by gamma-glutamyltranspeptidase / glutathione hydrolase: RvVAT039_24880, RvVAT039_31720, ggt (RvVAT039_37480), RvVAT039_pl04430.
